A KEGG organism pathway
Organism: Conger conger (European conger) (Eukaryotes > Animals > Fishes > other Teleostei) (part 2 of 2)
The steps and any description are KEGG's general ones. This genome's genes are matched to them by orthology.

## Genes
  133120745: 5S ribosomal RNA [K01981]
  133120746: 5S ribosomal RNA [K01981]
  133120747: 5S ribosomal RNA [K01981]
  133120748: 5S ribosomal RNA [K01981]
  133120749: 5S ribosomal RNA [K01981]
  133120751: 5S ribosomal RNA [K01981]
  133120752: 5S ribosomal RNA [K01981]
  133120753: 5S ribosomal RNA [K01981]
  133120754: 5S ribosomal RNA [K01981]
  133120755: 5S ribosomal RNA [K01981]
  133120756: 5S ribosomal RNA [K01981]
  133120757: 5S ribosomal RNA [K01981]
  133120758: 5S ribosomal RNA [K01981]
  133120759: 5S ribosomal RNA [K01981]
  133120760: 5S ribosomal RNA [K01981]
  133120761: 5S ribosomal RNA [K01981]
  133120762: 5S ribosomal RNA [K01981]
  133120763: 5S ribosomal RNA [K01981]
  133120764: 5S ribosomal RNA [K01981]
  133120765: 5S ribosomal RNA [K01981]
  133120767: 5S ribosomal RNA [K01981]
  133120768: 5S ribosomal RNA [K01981]
  133120769: 5S ribosomal RNA [K01981]
  133120770: 5S ribosomal RNA [K01981]
  133120771: 5S ribosomal RNA [K01981]
  133120772: 5S ribosomal RNA [K01981]
  133120773: 5S ribosomal RNA [K01981]
  133120774: 5S ribosomal RNA [K01981]
  133120775: 5S ribosomal RNA [K01981]
  133120776: 5S ribosomal RNA [K01981]
  133120777: 5S ribosomal RNA [K01981]
  133120778: 5S ribosomal RNA [K01981]
  133120779: 5S ribosomal RNA [K01981]
  133120780: 5S ribosomal RNA [K01981]
  133120781: 5S ribosomal RNA [K01981]
  133120782: 5S ribosomal RNA [K01981]
  133120783: 5S ribosomal RNA [K01981]
  133120784: 5S ribosomal RNA [K01981]
  133120785: 5S ribosomal RNA [K01981]
  133120786: 5S ribosomal RNA [K01981]
  133120787: 5S ribosomal RNA [K01981]
  133120788: 5S ribosomal RNA [K01981]
  133120789: 5S ribosomal RNA [K01981]
  133120790: 5S ribosomal RNA [K01981]
  133120791: 5S ribosomal RNA [K01981]
  133120793: 5S ribosomal RNA [K01981]
  133120794: 5S ribosomal RNA [K01981]
  133120795: 5S ribosomal RNA [K01981]
  133120796: 5S ribosomal RNA [K01981]
  133120797: 5S ribosomal RNA [K01981]
  133120798: 5S ribosomal RNA [K01981]
  133120799: 5S ribosomal RNA [K01981]
  133120800: 5S ribosomal RNA [K01981]
  133120801: 5S ribosomal RNA [K01981]
  133120802: 5S ribosomal RNA [K01981]
  133120803: 5S ribosomal RNA [K01981]
  133120804: 5S ribosomal RNA [K01981]
  133120805: 5S ribosomal RNA [K01981]
  133120806: 5S ribosomal RNA [K01981]
  133120807: 5S ribosomal RNA [K01981]
  133120808: 5S ribosomal RNA [K01981]
  133120809: 5S ribosomal RNA [K01981]
  133120810: 5S ribosomal RNA [K01981]
  133120811: 5S ribosomal RNA [K01981]
  133120812: 5S ribosomal RNA [K01981]
  133120813: 5S ribosomal RNA [K01981]
  133120814: 5S ribosomal RNA [K01981]
  133120815: 5S ribosomal RNA [K01981]
  133120816: 5S ribosomal RNA [K01981]
  133120817: 5S ribosomal RNA [K01981]
  133120818: 5S ribosomal RNA [K01981]
  133120819: 5S ribosomal RNA [K01981]
  133120820: 5S ribosomal RNA [K01981]
  133120821: 5S ribosomal RNA [K01981]
  133120822: 5S ribosomal RNA [K01981]
  133120823: 5S ribosomal RNA [K01981]
  133120824: 5S ribosomal RNA [K01981]
  133120825: 5S ribosomal RNA [K01981]
  133120826: 5S ribosomal RNA [K01981]
  133120827: 5S ribosomal RNA [K01981]
  133120828: 5S ribosomal RNA [K01981]
  133120829: 5S ribosomal RNA [K01981]
  133120830: 5S ribosomal RNA [K01981]
  133120831: 5S ribosomal RNA [K01981]
  133120832: 5S ribosomal RNA [K01981]
  133120833: 5S ribosomal RNA [K01981]
  133120834: 5S ribosomal RNA [K01981]
  133120835: 5S ribosomal RNA [K01981]
  133120836: 5S ribosomal RNA [K01981]
  133120837: 5S ribosomal RNA [K01981]
  133120838: 5S ribosomal RNA [K01981]
  133120839: 5S ribosomal RNA [K01981]
  133120840: 5S ribosomal RNA [K01981]
  133120841: 5S ribosomal RNA [K01981]
  133120842: 5S ribosomal RNA [K01981]
  133120843: 5S ribosomal RNA [K01981]
  133120844: 5S ribosomal RNA [K01981]
  133120845: 5S ribosomal RNA [K01981]
  133120846: 5S ribosomal RNA [K01981]
  133120847: 5S ribosomal RNA [K01981]
  133120848: 5S ribosomal RNA [K01981]
  133120849: 5S ribosomal RNA [K01981]
  133120850: 5S ribosomal RNA [K01981]
  133120851: 5S ribosomal RNA [K01981]
  133120852: 5S ribosomal RNA [K01981]
  133120854: 5S ribosomal RNA [K01981]
  133120855: 5S ribosomal RNA [K01981]
  133120856: 5S ribosomal RNA [K01981]
  133120857: 5S ribosomal RNA [K01981]
  133120858: 5S ribosomal RNA [K01981]
  133120859: 5S ribosomal RNA [K01981]
  133120860: 5S ribosomal RNA [K01981]
  133120861: 5S ribosomal RNA [K01981]
  133120862: 5S ribosomal RNA [K01981]
  133120863: 5S ribosomal RNA [K01981]
  133120864: 5S ribosomal RNA [K01981]
  133120865: 5S ribosomal RNA [K01981]
  133120866: 5S ribosomal RNA [K01981]
  133120867: 5S ribosomal RNA [K01981]
  133120868: 5S ribosomal RNA [K01981]
  133120869: 5S ribosomal RNA [K01981]
  133120870: 5S ribosomal RNA [K01981]
  133120871: 5S ribosomal RNA [K01981]
  133120872: 5S ribosomal RNA [K01981]
  133120873: 5S ribosomal RNA [K01981]
  133120874: 5S ribosomal RNA [K01981]
  133120875: 5S ribosomal RNA [K01981]
  133120876: 5S ribosomal RNA [K01981]
  133120877: 5S ribosomal RNA [K01981]
  133120878: 5S ribosomal RNA [K01981]
  133120879: 5S ribosomal RNA [K01981]
  133120880: 5S ribosomal RNA [K01981]
  133120881: 5S ribosomal RNA [K01981]
  133120882: 5S ribosomal RNA [K01981]
  133120883: 5S ribosomal RNA [K01981]
  133120884: 5S ribosomal RNA [K01981]
  133120885: 5S ribosomal RNA [K01981]
  133120886: 5S ribosomal RNA [K01981]
  133120887: 5S ribosomal RNA [K01981]
  133120888: 5S ribosomal RNA [K01981]
  133120890: 5S ribosomal RNA [K01981]
  133120891: 5S ribosomal RNA [K01981]
  133120892: 5S ribosomal RNA [K01981]
  133120893: 5S ribosomal RNA [K01981]
  133120894: 5S ribosomal RNA [K01981]
  133120895: 5S ribosomal RNA [K01981]
  133120896: 5S ribosomal RNA [K01981]
  133120897: 5S ribosomal RNA [K01981]
  133120898: 5S ribosomal RNA [K01981]
  133120899: 5S ribosomal RNA [K01981]
  133120900: 5S ribosomal RNA [K01981]
  133120901: 5S ribosomal RNA [K01981]
  133120902: 5S ribosomal RNA [K01981]
  133120903: 5S ribosomal RNA [K01981]
  133120904: 5S ribosomal RNA [K01981]
  133120905: 5S ribosomal RNA [K01981]
  133120906: 5S ribosomal RNA [K01981]
  133120907: 5S ribosomal RNA [K01981]
  133120908: 5S ribosomal RNA [K01981]
  133120909: 5S ribosomal RNA [K01981]
  133120911: 5S ribosomal RNA [K01981]
  133120912: 5S ribosomal RNA [K01981]
  133120913: 5S ribosomal RNA [K01981]
  133120914: 5S ribosomal RNA [K01981]
  133120915: 5S ribosomal RNA [K01981]
  133120916: 5S ribosomal RNA [K01981]
  133120917: 5S ribosomal RNA [K01981]
  133120918: 5S ribosomal RNA [K01981]
  133120919: 5S ribosomal RNA [K01981]
  133120920: 5S ribosomal RNA [K01981]
  133120921: 5S ribosomal RNA [K01981]
  133120922: 5S ribosomal RNA [K01981]
  133120923: 5S ribosomal RNA [K01981]
  133120924: 5S ribosomal RNA [K01981]
  133120925: 5S ribosomal RNA [K01981]
  133120926: 5S ribosomal RNA [K01981]
  133120927: 5S ribosomal RNA [K01981]
  133120928: 5S ribosomal RNA [K01981]
  133120929: 5S ribosomal RNA [K01981]
  133120930: 5S ribosomal RNA [K01981]
  133120931: 5S ribosomal RNA [K01981]
  133120932: 5S ribosomal RNA [K01981]
  133120933: 5S ribosomal RNA [K01981]
  133120934: 5S ribosomal RNA [K01981]
  133120935: 5S ribosomal RNA [K01981]
  133120936: 5S ribosomal RNA [K01981]
  133120937: 5S ribosomal RNA [K01981]
  133120938: 5S ribosomal RNA [K01981]
  133120939: 5S ribosomal RNA [K01981]
  133120940: 5S ribosomal RNA [K01981]
  133120941: 5S ribosomal RNA [K01981]
  133120942: 5S ribosomal RNA [K01981]
  133120943: 5S ribosomal RNA [K01981]
  133120944: 5S ribosomal RNA [K01981]
  133120945: 5S ribosomal RNA [K01981]
  133120946: 5S ribosomal RNA [K01981]
  133120947: 5S ribosomal RNA [K01981]
  133120948: 5S ribosomal RNA [K01981]
  133120949: 5S ribosomal RNA [K01981]
  133120950: 5S ribosomal RNA [K01981]
  133120951: 5S ribosomal RNA [K01981]
  133120952: 5S ribosomal RNA [K01981]
  133120953: 5S ribosomal RNA [K01981]
  133120954: 5S ribosomal RNA [K01981]
  133120955: 5S ribosomal RNA [K01981]
  133120957: 5S ribosomal RNA [K01981]
  133120958: 5S ribosomal RNA [K01981]
  133120959: 5S ribosomal RNA [K01981]
  133120960: 5S ribosomal RNA [K01981]
  133120961: 5S ribosomal RNA [K01981]
  133120962: 5S ribosomal RNA [K01981]
  133120963: 5S ribosomal RNA [K01981]
  133120964: 5S ribosomal RNA [K01981]
  133120965: 5S ribosomal RNA [K01981]
  133120966: 5S ribosomal RNA [K01981]
  133120967: 5S ribosomal RNA [K01981]
  133120968: 5S ribosomal RNA [K01981]
  133120969: 5S ribosomal RNA [K01981]
  133120970: 5S ribosomal RNA [K01981]
  133120971: 5S ribosomal RNA [K01981]
  133120973: 5S ribosomal RNA [K01981]
  133120974: 5S ribosomal RNA [K01981]
  133120975: 5S ribosomal RNA [K01981]
  133120976: 5S ribosomal RNA [K01981]
  133120977: 5S ribosomal RNA [K01981]
  133120978: 5S ribosomal RNA [K01981]
  133120979: 5S ribosomal RNA [K01981]
  133120980: 5S ribosomal RNA [K01981]
  133120981: 5S ribosomal RNA [K01981]
  133120982: 5S ribosomal RNA [K01981]
  133120983: 5S ribosomal RNA [K01981]
  133120984: 5S ribosomal RNA [K01981]
  133120985: 5S ribosomal RNA [K01981]
  133120986: 5S ribosomal RNA [K01981]
  133120987: 5S ribosomal RNA [K01981]
  133120989: 5S ribosomal RNA [K01981]
  133120990: 5S ribosomal RNA [K01981]
  133120991: 5S ribosomal RNA [K01981]
  133120992: 5S ribosomal RNA [K01981]
  133120993: 5S ribosomal RNA [K01981]
  133120994: 5S ribosomal RNA [K01981]
  133120995: 5S ribosomal RNA [K01981]
  133120996: 5S ribosomal RNA [K01981]
  133120997: 5S ribosomal RNA [K01981]
  133120998: 5S ribosomal RNA [K01981]
  133120999: 5S ribosomal RNA [K01981]
  133121000: 5S ribosomal RNA [K01981]
  133121001: 5S ribosomal RNA [K01981]
  133121002: 5S ribosomal RNA [K01981]
  133121003: 5S ribosomal RNA [K01981]
  133121005: 5S ribosomal RNA [K01981]
  133121006: 5S ribosomal RNA [K01981]
  133121007: 5S ribosomal RNA [K01981]
  133121008: 5S ribosomal RNA [K01981]
  133121009: 5S ribosomal RNA [K01981]
  133121010: 5S ribosomal RNA [K01981]
  133121011: 5S ribosomal RNA [K01981]
  133121012: 5S ribosomal RNA [K01981]
  133121013: 5S ribosomal RNA [K01981]
  133121014: 5S ribosomal RNA [K01981]
  133121015: 5S ribosomal RNA [K01981]
  133121016: 5S ribosomal RNA [K01981]
  133121017: 5S ribosomal RNA [K01981]
  133121018: 5S ribosomal RNA [K01981]
  133121019: 5S ribosomal RNA [K01981]
  133121021: 5S ribosomal RNA [K01981]
  133121022: 5S ribosomal RNA [K01981]
  133121023: 5S ribosomal RNA [K01981]
  133121024: 5S ribosomal RNA [K01981]
  133121025: 5S ribosomal RNA [K01981]
  133121026: 5S ribosomal RNA [K01981]
  133121027: 5S ribosomal RNA [K01981]
  133121028: 5S ribosomal RNA [K01981]
  133121029: 5S ribosomal RNA [K01981]
  133121030: 5S ribosomal RNA [K01981]
  133121031: 5S ribosomal RNA [K01981]
  133121032: 5S ribosomal RNA [K01981]
  133121033: 5S ribosomal RNA [K01981]
  133121034: 5S ribosomal RNA [K01981]
  133121035: 5S ribosomal RNA [K01981]
  133121037: 5S ribosomal RNA [K01981]
  133121038: 5S ribosomal RNA [K01981]
  133121039: 5S ribosomal RNA [K01981]
  133121040: 5S ribosomal RNA [K01981]
  133121041: 5S ribosomal RNA [K01981]
  133121042: 5S ribosomal RNA [K01981]
  133121043: 5S ribosomal RNA [K01981]
  133121044: 5S ribosomal RNA [K01981]
  133121045: 5S ribosomal RNA [K01981]
  133121046: 5S ribosomal RNA [K01981]
  133121047: 5S ribosomal RNA [K01981]
  133121048: 5S ribosomal RNA [K01981]
  133121049: 5S ribosomal RNA [K01981]
  133121050: 5S ribosomal RNA [K01981]
  133121051: 5S ribosomal RNA [K01981]
  133121053: 5S ribosomal RNA [K01981]
  133121054: 5S ribosomal RNA [K01981]
  133121055: 5S ribosomal RNA [K01981]
  133121056: 5S ribosomal RNA [K01981]
  133121057: 5S ribosomal RNA [K01981]
  133121058: 5S ribosomal RNA [K01981]
  133121059: 5S ribosomal RNA [K01981]
  133121060: 5S ribosomal RNA [K01981]
  133121061: 5S ribosomal RNA [K01981]
  133121062: 5S ribosomal RNA [K01981]
  133121063: 5S ribosomal RNA [K01981]
  133121064: 5S ribosomal RNA [K01981]
  133121065: 5S ribosomal RNA [K01981]
  133121066: 5S ribosomal RNA [K01981]
  133121067: 5S ribosomal RNA [K01981]
  133121069: 5S ribosomal RNA [K01981]
  133121070: 5S ribosomal RNA [K01981]
  133121071: 5S ribosomal RNA [K01981]
  133121072: 5S ribosomal RNA [K01981]
  133121073: 5S ribosomal RNA [K01981]
  133121074: 5S ribosomal RNA [K01981]
  133121075: 5S ribosomal RNA [K01981]
  133121076: 5S ribosomal RNA [K01981]
  133121077: 5S ribosomal RNA [K01981]
  133121078: 5S ribosomal RNA [K01981]
  133121079: 5S ribosomal RNA [K01981]
  133121080: 5S ribosomal RNA [K01981]
  133121081: 5S ribosomal RNA [K01981]
  133121082: 5S ribosomal RNA [K01981]
  133121083: 5S ribosomal RNA [K01981]
  133121085: 5S ribosomal RNA [K01981]
  133121086: 5S ribosomal RNA [K01981]
  133121087: 5S ribosomal RNA [K01981]
  133121088: 5S ribosomal RNA [K01981]
  133121089: 5S ribosomal RNA [K01981]
  133121090: 5S ribosomal RNA [K01981]
  133121091: 5S ribosomal RNA [K01981]
  133121092: 5S ribosomal RNA [K01981]
  133121093: 5S ribosomal RNA [K01981]
  133121094: 5S ribosomal RNA [K01981]
  133121095: 5S ribosomal RNA [K01981]
  133121096: 5S ribosomal RNA [K01981]
  133121097: 5S ribosomal RNA [K01981]
  133121098: 5S ribosomal RNA [K01981]
  133121099: 5S ribosomal RNA [K01981]
  133121101: 5S ribosomal RNA [K01981]
  133121102: 5S ribosomal RNA [K01981]
  133121103: 5S ribosomal RNA [K01981]
  133121104: 5S ribosomal RNA [K01981]
  133121105: 5S ribosomal RNA [K01981]
  133121106: 5S ribosomal RNA [K01981]
  133121107: 5S ribosomal RNA [K01981]
  133121108: 5S ribosomal RNA [K01981]
  133121109: 5S ribosomal RNA [K01981]
  133121110: 5S ribosomal RNA [K01981]
  133121111: 5S ribosomal RNA [K01981]
  133121112: 5S ribosomal RNA [K01981]
  133121113: 5S ribosomal RNA [K01981]
  133121114: 5S ribosomal RNA [K01981]
  133121115: 5S ribosomal RNA [K01981]
  133121117: 5S ribosomal RNA [K01981]
  133121118: 5S ribosomal RNA [K01981]
  133121119: 5S ribosomal RNA [K01981]
  133121120: 5S ribosomal RNA [K01981]
  133121121: 5S ribosomal RNA [K01981]
  133121122: 5S ribosomal RNA [K01981]
  133121123: 5S ribosomal RNA [K01981]
  133121124: 5S ribosomal RNA [K01981]
  133121125: 5S ribosomal RNA [K01981]
  133121126: 5S ribosomal RNA [K01981]
  133121127: 5S ribosomal RNA [K01981]
  133121128: 5S ribosomal RNA [K01981]
  133121129: 5S ribosomal RNA [K01981]
  133121130: 5S ribosomal RNA [K01981]
  133121131: 5S ribosomal RNA [K01981]
  133121133: 5S ribosomal RNA [K01981]
  133121134: 5S ribosomal RNA [K01981]
  133121135: 5S ribosomal RNA [K01981]
  133121136: 5S ribosomal RNA [K01981]
  133121137: 5S ribosomal RNA [K01981]
  133121138: 5S ribosomal RNA [K01981]
  133121139: 5S ribosomal RNA [K01981]
  133121140: 5S ribosomal RNA [K01981]
  133121141: 5S ribosomal RNA [K01981]
  133121142: 5S ribosomal RNA [K01981]
  133121143: 5S ribosomal RNA [K01981]
  133121144: 5S ribosomal RNA [K01981]
  133121145: 5S ribosomal RNA [K01981]
  133121146: 5S ribosomal RNA [K01981]
  133121147: 5S ribosomal RNA [K01981]
  133121149: 5S ribosomal RNA [K01981]
  133121150: 5S ribosomal RNA [K01981]
  133121151: 5S ribosomal RNA [K01981]
  133121152: 5S ribosomal RNA [K01981]
  133121153: 5S ribosomal RNA [K01981]
  133121154: 5S ribosomal RNA [K01981]
  133121155: 5S ribosomal RNA [K01981]
  133121156: 5S ribosomal RNA [K01981]
  133121157: 5S ribosomal RNA [K01981]
  133121158: 5S ribosomal RNA [K01981]
  133121159: 5S ribosomal RNA [K01981]
  133121160: 5S ribosomal RNA [K01981]
  133121161: 5S ribosomal RNA [K01981]
  133121162: 5S ribosomal RNA [K01981]
  133121163: 5S ribosomal RNA [K01981]
  133121165: 5S ribosomal RNA [K01981]
  133121166: 5S ribosomal RNA [K01981]
  133121167: 5S ribosomal RNA [K01981]
  133121168: 5S ribosomal RNA [K01981]
  133121169: 5S ribosomal RNA [K01981]
  133121170: 5S ribosomal RNA [K01981]
  133121171: 5S ribosomal RNA [K01981]
  133121172: 5S ribosomal RNA [K01981]
  133121173: 5S ribosomal RNA [K01981]
  133121174: 5S ribosomal RNA [K01981]
  133121175: 5S ribosomal RNA [K01981]
  133121176: 5S ribosomal RNA [K01981]
  133121177: 5S ribosomal RNA [K01981]
  133121178: 5S ribosomal RNA [K01981]
  133121179: 5S ribosomal RNA [K01981]
  133121181: 5S ribosomal RNA [K01981]
  133121182: 5S ribosomal RNA [K01981]
  133121183: 5S ribosomal RNA [K01981]
  133121184: 5S ribosomal RNA [K01981]
  133121185: 5S ribosomal RNA [K01981]
  133121186: 5S ribosomal RNA [K01981]
  133121187: 5S ribosomal RNA [K01981]
  133121188: 5S ribosomal RNA [K01981]
  133121189: 5S ribosomal RNA [K01981]
  133139654: 5S ribosomal RNA [K01981]
  133139655: 5S ribosomal RNA [K01981]
  133139656: 5S ribosomal RNA [K01981]
  133139657: 5S ribosomal RNA [K01981]
  133139658: 5S ribosomal RNA [K01981]
  133139659: 5S ribosomal RNA [K01981]
  133139660: 5S ribosomal RNA [K01981]
  133139661: 5S ribosomal RNA [K01981]
  133139662: 5S ribosomal RNA [K01981]
  133139663: 5S ribosomal RNA [K01981]
  133139664: 5S ribosomal RNA [K01981]
  133139665: 5S ribosomal RNA [K01981]
  133139666: 5S ribosomal RNA [K01981]
  133139667: 5S ribosomal RNA [K01981]
  133139668: 5S ribosomal RNA [K01981]
  133139671: 5S ribosomal RNA [K01981]
  133139672: 5S ribosomal RNA [K01981]
  133139673: 5S ribosomal RNA [K01981]
  133139684: 5S ribosomal RNA [K01981]
  133139696: 5S ribosomal RNA [K01981]
  133139707: 5S ribosomal RNA [K01981]
  133139718: 5S ribosomal RNA [K01981]
  133139730: 5S ribosomal RNA [K01981]
  133139743: 5S ribosomal RNA [K01981]
  133139749: 5S ribosomal RNA [K01981]
  133139755: 5S ribosomal RNA [K01981]
  133139763: 5S ribosomal RNA [K01981]
  133139764: 5S ribosomal RNA [K01981]
  133139765: 5S ribosomal RNA [K01981]
  133139766: 5S ribosomal RNA [K01981]
  133139767: 5S ribosomal RNA [K01981]
  133139768: 5S ribosomal RNA [K01981]
  133139769: 5S ribosomal RNA [K01981]
  133139770: 5S ribosomal RNA [K01981]
  133139771: 5S ribosomal RNA [K01981]
  133139772: 5S ribosomal RNA [K01981]
  133139773: 5S ribosomal RNA [K01981]
  133139774: 5S ribosomal RNA [K01981]
  133139775: 5S ribosomal RNA [K01981]
  133139776: 5S ribosomal RNA [K01981]
  133139777: 5S ribosomal RNA [K01981]
  133139778: 5S ribosomal RNA [K01981]
  133139779: 5S ribosomal RNA [K01981]
  133139780: 5S ribosomal RNA [K01981]
  133139781: 5S ribosomal RNA [K01981]
  133139782: 5S ribosomal RNA [K01981]
  133139783: 5S ribosomal RNA [K01981]
  133139785: 5S ribosomal RNA [K01981]
  133139786: 5S ribosomal RNA [K01981]
  133139787: 5S ribosomal RNA [K01981]
  133139788: 5S ribosomal RNA [K01981]
  133139789: 5S ribosomal RNA [K01981]
  133139790: 5S ribosomal RNA [K01981]
  133139791: 5S ribosomal RNA [K01981]
  133139792: 5S ribosomal RNA [K01981]
  133139793: 5S ribosomal RNA [K01981]
  133139794: 5S ribosomal RNA [K01981]
  133139795: 5S ribosomal RNA [K01981]
  133139796: 5S ribosomal RNA [K01981]
  133139797: 5S ribosomal RNA [K01981]
  133139798: 5S ribosomal RNA [K01981]
  133139799: 5S ribosomal RNA [K01981]
  133139801: 5S ribosomal RNA [K01981]
  133119448: 28S ribosomal RNA [K01982]
  133119449: 28S ribosomal RNA [K01982]
  133119450: 28S ribosomal RNA [K01982]
  133119452: 28S ribosomal RNA [K01982]
  133119453: 28S ribosomal RNA [K01982]
  133119454: 28S ribosomal RNA [K01982]
  133119455: 28S ribosomal RNA [K01982]
  133119456: 28S ribosomal RNA [K01982]
  133119457: 28S ribosomal RNA [K01982]
  133119458: 28S ribosomal RNA [K01982]
  133119459: 28S ribosomal RNA [K01982]
  133119460: 28S ribosomal RNA [K01982]
  133119461: 28S ribosomal RNA [K01982]
  133119463: 28S ribosomal RNA [K01982]
  133119464: 28S ribosomal RNA [K01982]
  133119465: 28S ribosomal RNA [K01982]
  133119466: 28S ribosomal RNA [K01982]
  133119467: 28S ribosomal RNA [K01982]
  133119468: 28S ribosomal RNA [K01982]
  133119469: 28S ribosomal RNA [K01982]
  133119470: 28S ribosomal RNA [K01982]
  133119471: 28S ribosomal RNA [K01982]
  133119472: 28S ribosomal RNA [K01982]
  133119474: 28S ribosomal RNA [K01982]
  133119475: 28S ribosomal RNA [K01982]
  133119476: 28S ribosomal RNA [K01982]
  133119477: 28S ribosomal RNA [K01982]
  133120226: 28S ribosomal RNA [K01982]
  133120228: 28S ribosomal RNA [K01982]
  133118756: 5.8S ribosomal RNA [K01986]
  133119445: 5.8S ribosomal RNA [K01986]
  133119451: 5.8S ribosomal RNA [K01986]
  133119462: 5.8S ribosomal RNA [K01986]
  133119473: 5.8S ribosomal RNA [K01986]
  133119478: 5.8S ribosomal RNA [K01986]
  133119479: 5.8S ribosomal RNA [K01986]
  133119480: 5.8S ribosomal RNA [K01986]
  133119481: 5.8S ribosomal RNA [K01986]
  133119482: 5.8S ribosomal RNA [K01986]
  133119483: 5.8S ribosomal RNA [K01986]
  133119484: 5.8S ribosomal RNA [K01986]
  133119486: 5.8S ribosomal RNA [K01986]
  133119487: 5.8S ribosomal RNA [K01986]
  133119488: 5.8S ribosomal RNA [K01986]
  133119489: 5.8S ribosomal RNA [K01986]
  133119490: 5.8S ribosomal RNA [K01986]
  133119491: 5.8S ribosomal RNA [K01986]
  133119492: 5.8S ribosomal RNA [K01986]
  133119493: 5.8S ribosomal RNA [K01986]
  133119494: 5.8S ribosomal RNA [K01986]
  133119495: 5.8S ribosomal RNA [K01986]
  133119496: 5.8S ribosomal RNA [K01986]
  133119497: 5.8S ribosomal RNA [K01986]
  133119498: 5.8S ribosomal RNA [K01986]
  133119509: 5.8S ribosomal RNA [K01986]
  133119520: 5.8S ribosomal RNA [K01986]
  133120220: 5.8S ribosomal RNA [K01986]
  133120221: 5.8S ribosomal RNA [K01986]
  133120222: 5.8S ribosomal RNA [K01986]
  133109688: casein kinase II subunit alpha [K03097; EC 2.7.11.1]
  csnk2a2b (133111691): (RefSeq) casein kinase II subunit alpha' [K03097; EC 2.7.11.1]
  133130952: casein kinase II subunit alpha'-like isoform X1 [K03097; EC 2.7.11.1]
  csnk2a1 (133136332): (RefSeq) casein kinase II subunit alpha isoform X1 [K03097; EC 2.7.11.1]
  zgc:86598 (133137889): (RefSeq) STKc_CK2_alpha domain-containing protein [K03097; EC 2.7.11.1]
  133135560: casein kinase II subunit beta [K03115]
  csnk2b (133136162): (RefSeq) casein kinase II subunit beta [K03115]
  eif6 (133109962): translation initiation factor 6 [K03264]
  pop5 (133141080): ribonuclease P/MRP protein subunit POP5 [K03537; EC 3.1.26.5]
  pop4 (133111835): ribonuclease P protein subunit POP4 [K03538; EC 3.1.26.5]
  rpp30 (133121883): ribonuclease P/MRP protein subunit RPP1 [K03539; EC 3.1.26.5]
  drosha (133126718): (RefSeq) LOW QUALITY PROTEIN: ribonuclease 3 [K03685; EC 3.1.26.3]
  gtpbp4 (133126255): nucleolar GTP-binding protein [K06943]
  riok1 (133137141): (RefSeq) serine/threonine-protein kinase RIO1 isoform X1 [K07178; EC 2.7.11.1]
  riok2 (133140750): (RefSeq) serine/threonine-protein kinase RIO2 isoform X1 [K07179; EC 2.7.11.1]
  nmd3 (133107246): 60S ribosomal export protein NMD3 [K07562]
  133130651: GTP-binding nuclear protein Ran-like [K07936]
  ran (133135219): (RefSeq) GTP-binding nuclear protein Ran [K07936]
  133141023: GTP-binding nuclear protein Ran-like [K07936]
  rcl1 (133142031): RNA 3'-terminal phosphate cyclase-like protein [K11108]
  gar1 (133135835): H/ACA ribonucleoprotein complex subunit 1 [K11128]
  nhp2 (133124720): H/ACA ribonucleoprotein complex subunit 2 [K11129]
  nop10 (133136186): H/ACA ribonucleoprotein complex subunit 3 [K11130]
  dkc1 (133134006): H/ACA ribonucleoprotein complex subunit 4 [K11131; EC 5.4.99.-]
  nob1 (133111448): RNA-binding protein NOB1 [K11883]
  xrn1 (133129544): (RefSeq) 5'-3' exoribonuclease 1 isoform X1 [K12618; EC 3.1.13.-]
  xrn2 (133129097): 5'-3' exoribonuclease 2 [K12619; EC 3.1.13.-]
  snu13b (133122230): (RefSeq) SNU13 homolog, small nuclear ribonucleoprotein b (U4/U6.U5) [K12845]
  rexo2 (133132876): oligoribonuclease [K13288; EC 3.1.-.-]
  nxf1a (133123814): nuclear RNA export factor [K14284]
  nxt2 (133123276): NTF2-related export protein 1/2 [K14285]
  xpo1b (133118132): (RefSeq) exportin-1 [K14290]
  xpo1a (133122807): (RefSeq) LOW QUALITY PROTEIN: exportin-1 [K14290]
  133115460: small nucleolar RNA SNORD3 [K14483]
  133115461: small nucleolar RNA SNORD3 [K14483]
  133115462: small nucleolar RNA SNORD3 [K14483]
  133115463: small nucleolar RNA SNORD3 [K14483]
  133115465: small nucleolar RNA SNORD3 [K14483]
  133115466: small nucleolar RNA SNORD3 [K14483]
  133115467: small nucleolar RNA SNORD3 [K14483]
  133115468: small nucleolar RNA SNORD3 [K14483]
  133115469: small nucleolar RNA SNORD3 [K14483]
  133115470: small nucleolar RNA SNORD3 [K14483]
  133115471: small nucleolar RNA SNORD3 [K14483]
  133115472: small nucleolar RNA SNORD3 [K14483]
  133115473: small nucleolar RNA SNORD3 [K14483]
  133115474: small nucleolar RNA SNORD3 [K14483]
  133115476: small nucleolar RNA SNORD3 [K14483]
  133115477: small nucleolar RNA SNORD3 [K14483]
  133115478: small nucleolar RNA SNORD3 [K14483]
  133115479: small nucleolar RNA SNORD3 [K14483]
  133115480: small nucleolar RNA SNORD3 [K14483]
  133115481: small nucleolar RNA SNORD3 [K14483]
  133115482: small nucleolar RNA SNORD3 [K14483]
  133115483: small nucleolar RNA SNORD3 [K14483]
  133115484: small nucleolar RNA SNORD3 [K14483]
  133115485: small nucleolar RNA SNORD3 [K14483]
  133115486: small nucleolar RNA SNORD3 [K14483]
  133115487: small nucleolar RNA SNORD3 [K14483]
  133115488: small nucleolar RNA SNORD3 [K14483]
  133115489: small nucleolar RNA SNORD3 [K14483]
  133115490: small nucleolar RNA SNORD3 [K14483]
  133115492: small nucleolar RNA SNORD3 [K14483]
  133115493: small nucleolar RNA SNORD3 [K14483]
  133115494: small nucleolar RNA SNORD3 [K14483]
  133115495: small nucleolar RNA SNORD3 [K14483]
  133115496: small nucleolar RNA SNORD3 [K14483]
  133115497: small nucleolar RNA SNORD3 [K14483]
  133115498: small nucleolar RNA SNORD3 [K14483]
  133115499: small nucleolar RNA SNORD3 [K14483]
  133115500: small nucleolar RNA SNORD3 [K14483]
  133115501: small nucleolar RNA SNORD3 [K14483]
  133115502: small nucleolar RNA SNORD3 [K14483]
  133115503: small nucleolar RNA SNORD3 [K14483]
  133115504: small nucleolar RNA SNORD3 [K14483]
  133115505: small nucleolar RNA SNORD3 [K14483]
  133115506: small nucleolar RNA SNORD3 [K14483]
  133115507: small nucleolar RNA SNORD3 [K14483]
  133115508: small nucleolar RNA SNORD3 [K14483]
  133115509: small nucleolar RNA SNORD3 [K14483]
  133115510: small nucleolar RNA SNORD3 [K14483]
  133115511: small nucleolar RNA SNORD3 [K14483]
  133115512: small nucleolar RNA SNORD3 [K14483]
  133115513: small nucleolar RNA SNORD3 [K14483]
  133115514: small nucleolar RNA SNORD3 [K14483]
  133115515: small nucleolar RNA SNORD3 [K14483]
  133115516: small nucleolar RNA SNORD3 [K14483]
  133115517: small nucleolar RNA SNORD3 [K14483]
  133115518: small nucleolar RNA SNORD3 [K14483]
  133115519: small nucleolar RNA SNORD3 [K14483]
  133115520: small nucleolar RNA SNORD3 [K14483]
  133115521: small nucleolar RNA SNORD3 [K14483]
  133115522: small nucleolar RNA SNORD3 [K14483]
  133115523: small nucleolar RNA SNORD3 [K14483]
  133115524: small nucleolar RNA SNORD3 [K14483]
  133115525: small nucleolar RNA SNORD3 [K14483]
  133115526: small nucleolar RNA SNORD3 [K14483]
  133115528: small nucleolar RNA SNORD3 [K14483]
  133115529: small nucleolar RNA SNORD3 [K14483]
  133115530: small nucleolar RNA SNORD3 [K14483]
  133115531: small nucleolar RNA SNORD3 [K14483]
  133115532: small nucleolar RNA SNORD3 [K14483]
  133115533: small nucleolar RNA SNORD3 [K14483]
  133115534: small nucleolar RNA SNORD3 [K14483]
  133115535: small nucleolar RNA SNORD3 [K14483]
  133115536: small nucleolar RNA SNORD3 [K14483]
  133115537: small nucleolar RNA SNORD3 [K14483]
  133115538: small nucleolar RNA SNORD3 [K14483]
  133115539: small nucleolar RNA SNORD3 [K14483]
  133115540: small nucleolar RNA SNORD3 [K14483]
  133115541: small nucleolar RNA SNORD3 [K14483]
  133115542: small nucleolar RNA SNORD3 [K14483]
  133115543: small nucleolar RNA SNORD3 [K14483]
  133115544: small nucleolar RNA SNORD3 [K14483]
  133115545: small nucleolar RNA SNORD3 [K14483]
  133115546: small nucleolar RNA SNORD3 [K14483]
  133115547: small nucleolar RNA SNORD3 [K14483]
  133115548: small nucleolar RNA SNORD3 [K14483]
  133115549: small nucleolar RNA SNORD3 [K14483]
  133115550: small nucleolar RNA SNORD3 [K14483]
  133115551: small nucleolar RNA SNORD3 [K14483]
  133115552: small nucleolar RNA SNORD3 [K14483]
  133115554: small nucleolar RNA SNORD3 [K14483]
  133115555: small nucleolar RNA SNORD3 [K14483]
  133115556: small nucleolar RNA SNORD3 [K14483]
  133115557: small nucleolar RNA SNORD3 [K14483]
  133115558: small nucleolar RNA SNORD3 [K14483]
  133115559: small nucleolar RNA SNORD3 [K14483]
  133115560: small nucleolar RNA SNORD3 [K14483]
  133115561: small nucleolar RNA SNORD3 [K14483]
  133115562: small nucleolar RNA SNORD3 [K14483]
  133115563: small nucleolar RNA SNORD3 [K14483]
  133115564: small nucleolar RNA SNORD3 [K14483]
  133115565: small nucleolar RNA SNORD3 [K14483]
  133115566: small nucleolar RNA SNORD3 [K14483]
  133115567: small nucleolar RNA SNORD3 [K14483]
  133115568: small nucleolar RNA SNORD3 [K14483]
  133115570: small nucleolar RNA SNORD3 [K14483]
  133115571: small nucleolar RNA SNORD3 [K14483]
  133115572: small nucleolar RNA SNORD3 [K14483]
  133115573: small nucleolar RNA SNORD3 [K14483]
  133115574: small nucleolar RNA SNORD3 [K14483]
  133115575: small nucleolar RNA SNORD3 [K14483]
  133115576: small nucleolar RNA SNORD3 [K14483]
  133115577: small nucleolar RNA SNORD3 [K14483]
  133115578: small nucleolar RNA SNORD3 [K14483]
  133115579: small nucleolar RNA SNORD3 [K14483]
  133115580: small nucleolar RNA SNORD3 [K14483]
  133115582: small nucleolar RNA SNORD3 [K14483]
  133115583: small nucleolar RNA SNORD3 [K14483]
  133115584: small nucleolar RNA SNORD3 [K14483]
  133115585: small nucleolar RNA SNORD3 [K14483]
  133115586: small nucleolar RNA SNORD3 [K14483]
  133115587: small nucleolar RNA SNORD3 [K14483]
  133115588: small nucleolar RNA SNORD3 [K14483]
  133115589: small nucleolar RNA SNORD3 [K14483]
  133115590: small nucleolar RNA SNORD3 [K14483]
  133115591: small nucleolar RNA SNORD3 [K14483]
  133115593: small nucleolar RNA SNORD3 [K14483]
  133115594: small nucleolar RNA SNORD3 [K14483]
  133115595: small nucleolar RNA SNORD3 [K14483]
  133115596: small nucleolar RNA SNORD3 [K14483]
  133115597: small nucleolar RNA SNORD3 [K14483]
  133115598: small nucleolar RNA SNORD3 [K14483]
  133115599: small nucleolar RNA SNORD3 [K14483]
  133115600: small nucleolar RNA SNORD3 [K14483]
  133115601: small nucleolar RNA SNORD3 [K14483]
  133115602: small nucleolar RNA SNORD3 [K14483]
  133115603: small nucleolar RNA SNORD3 [K14483]
  133115604: small nucleolar RNA SNORD3 [K14483]
  133115609: small nucleolar RNA SNORD3 [K14483]
  133115615: small nucleolar RNA SNORD3 [K14483]
  133115625: small nucleolar RNA SNORD3 [K14483]
  133115631: small nucleolar RNA SNORD3 [K14483]
  133115632: small nucleolar RNA SNORD3 [K14483]
  133115633: small nucleolar RNA SNORD3 [K14483]
  133115634: small nucleolar RNA SNORD3 [K14483]
  133115635: small nucleolar RNA SNORD3 [K14483]
  133115636: small nucleolar RNA SNORD3 [K14483]
  133115637: small nucleolar RNA SNORD3 [K14483]
  133115638: small nucleolar RNA SNORD3 [K14483]
  133115639: small nucleolar RNA SNORD3 [K14483]
  133115640: small nucleolar RNA SNORD3 [K14483]
  133115641: small nucleolar RNA SNORD3 [K14483]
  133115642: small nucleolar RNA SNORD3 [K14483]
  133115643: small nucleolar RNA SNORD3 [K14483]
  133115644: small nucleolar RNA SNORD3 [K14483]
  133115645: small nucleolar RNA SNORD3 [K14483]
  133115646: small nucleolar RNA SNORD3 [K14483]
  133115647: small nucleolar RNA SNORD3 [K14483]
  133115648: small nucleolar RNA SNORD3 [K14483]
  133115649: small nucleolar RNA SNORD3 [K14483]
  133115650: small nucleolar RNA SNORD3 [K14483]
  133115651: small nucleolar RNA SNORD3 [K14483]
  133115652: small nucleolar RNA SNORD3 [K14483]
  133115653: small nucleolar RNA SNORD3 [K14483]
  133115654: small nucleolar RNA SNORD3 [K14483]
  133115655: small nucleolar RNA SNORD3 [K14483]
  133115656: small nucleolar RNA SNORD3 [K14483]
  133115657: small nucleolar RNA SNORD3 [K14483]
  133115658: small nucleolar RNA SNORD3 [K14483]
  133115659: small nucleolar RNA SNORD3 [K14483]
  133131755: small nucleolar RNA SNORD3 [K14483]
  nat10 (133111954): N-acetyltransferase 10 [K14521; EC 2.3.1.-]
  133111879: ribonucleases P/MRP protein subunit RPP25 [K14525; EC 3.1.26.5]
  133111915: ribonucleases P/MRP protein subunit RPP25 [K14525; EC 3.1.26.5]
  rpp25b (133131359): ribonucleases P/MRP protein subunit RPP25 [K14525; EC 3.1.26.5]
  rpp25l (133139984): ribonucleases P/MRP protein subunit RPP25 [K14525; EC 3.1.26.5]
  pop7 (133132086): ribonuclease P/MRP protein subunit RPP20 [K14527; EC 3.1.26.5]
  rpp40 (133126545): ribonucleases P/MRP protein subunit RPP40 [K14530; EC 3.1.26.5]
  efl1 (133130477): ribosome assembly protein 1 [K14536; EC 3.6.5.-]
  gnl2 (133130718): nuclear GTP-binding protein [K14537]
  lsg1 (133126852): large subunit GTPase 1 [K14539; EC 3.6.1.-]
  nol6 (133141301): U3 small nucleolar RNA-associated protein 22 [K14544]
  rrp7a (133122320): ribosomal RNA-processing protein 7 [K14545]
  wdr43 (133133572): U3 small nucleolar RNA-associated protein 5 [K14546]
  utp4 (133111859): U3 small nucleolar RNA-associated protein 4 [K14548]
  utp15 (133140262): U3 small nucleolar RNA-associated protein 15 [K14549]
  heatr1 (133122366): U3 small nucleolar RNA-associated protein 10 [K14550]
  wdr75 (133124099): NET1-associated nuclear protein 1 (U3 small nucleolar RNA-associated protein 17) [K14552]
  utp18 (133113891): U3 small nucleolar RNA-associated protein 18 [K14553]
  wdr36 (133105544): U3 small nucleolar RNA-associated protein 21 [K14554]
  tbl3 (133114870): U3 small nucleolar RNA-associated protein 13 [K14555]
  wdr3 (133116259): U3 small nucleolar RNA-associated protein 12 [K14556]
  utp6 (133121573): U3 small nucleolar RNA-associated protein 6 [K14557]
  pwp2h (133123405): periodic tryptophan protein 2 [K14558]
  mphosph10 (133112094): U3 small nucleolar RNA-associated protein MPP10 [K14559]
  imp3 (133129500): U3 small nucleolar ribonucleoprotein protein IMP3 [K14560]
  imp4 (133139343): U3 small nucleolar ribonucleoprotein protein IMP4 [K14561]
  fbl (133132060): rRNA 2'-O-methyltransferase fibrillarin [K14563; EC 2.1.1.-]
  133141190: nucleolar protein 56 [K14564]
  nop56 (133142268): nucleolar protein 56 [K14564]
  nop58 (133116349): nucleolar protein 58 [K14565]
  fcf1 (133121745): U3 small nucleolar RNA-associated protein 24 [K14566]
  si:dkey-251i10.3 (133132781): U3 small nucleolar RNA-associated protein 14 [K14567]
  bms1 (133122691): ribosome biogenesis protein BMS1 [K14569]
  133121808: RNA exonuclease [K14570; EC 3.1.-.-]
  rexo1 (133126097): RNA exonuclease [K14570; EC 3.1.-.-]
  nvl (133118191): ribosome biogenesis ATPase [K14571]
  mdn1 (133128101): midasin [K14572]
  rbm28 (133135218): nucleolar protein 4 [K14573]
  sbds (133132418): ribosome maturation protein SDO1 [K14574]
  afg2a (133135237): ATPase family gene 2 protein homolog A [K14575]
  ak6 (133140994): adenylate kinase [K18532; EC 2.7.4.3]

Name of this pathway: Ribosome biogenesis in eukaryotes - Conger conger (European conger)
KEGG pathway ccog03008
